# Butanoate metabolism - Lycorma delicatula (spotted lanternfly)
KEGG pathway lda00650
Organism: Lycorma delicatula (spotted lanternfly) (Eukaryotes > Animals > Insects > other Insecta)
Projected from a reference pathway through KEGG orthologs, so not all of it need apply to this organism.
Only part of this genome's gene assignments is listed here.
Class: Metabolism > Carbohydrate metabolism

## GABA (gamma-Aminobutyrate) shunt (module M00027, complete in this genome)
1) L-Glutamate => 4-Aminobutanoate. L-Glutamate <=> 4-Aminobutanoate + CO2 (R00261, EC 4.1.1.15). Catalysed by glutamate decarboxylase: Gad1 (142322899).
2) 4-Aminobutanoate <=> Succinate semialdehyde. 4-Aminobutanoate + 2-Oxoglutarate <=> Succinate semialdehyde + L-Glutamate (R01648, EC 2.6.1.19). Catalysed by 4-aminobutyrate aminotransferase / (S)-3-amino-2-methylpropionate transaminase: 142322690, Gabat (142323963).
3) Succinate semialdehyde => Succinate. Succinate semialdehyde + NAD+ + H2O <=> Succinate + NADH + H+ (R00713, EC 1.2.1.24). Catalysed by succinate-semialdehyde dehydrogenase: 142321216, Ssadh (142323639).

## Ketone body biosynthesis, acetyl-CoA => acetoacetate/3-hydroxybutyrate/acetone (module M00088, partly present)
1) Acetyl-CoA <=> Acetoacetyl-CoA. 2 Acetyl-CoA <=> CoA + Acetoacetyl-CoA (R00238, EC 2.3.1.9). Catalysed by acetyl-CoA C-acetyltransferase: Acat1 (142327339), Acat2 (142327558).
2) Acetoacetyl-CoA + Acetyl-CoA => (S)-3-Hydroxy-3-methylglutaryl-CoA. (S)-3-Hydroxy-3-methylglutaryl-CoA + CoA <=> Acetyl-CoA + H2O + Acetoacetyl-CoA (R01978, EC 2.3.3.10). Catalysed by hydroxymethylglutaryl-CoA synthase: Hmgs (142333213).
3) (S)-3-Hydroxy-3-methylglutaryl-CoA => Acetoacetate + Acetyl-CoA. (S)-3-Hydroxy-3-methylglutaryl-CoA <=> Acetyl-CoA + Acetoacetate (R01360, EC 4.1.3.4). Catalysed by hydroxymethylglutaryl-CoA lyase: Hmgcl (142319326).
4) Acetoacetate <=> (R)-3-Hydroxybutanoate. (R)-3-Hydroxybutanoate + NAD+ <=> Acetoacetate + NADH + H+ (R01361, EC 1.1.1.30). Catalysed by 3-hydroxybutyrate dehydrogenase: 142331443.
5) From the product of step 3: Acetoacetate => Acetone. Reaction R01366.

## Further reactions
Acetoacetate <=> Acetoacetyl-CoA. Succinyl-CoA + Acetoacetate <=> Succinate + Acetoacetyl-CoA (R00410, EC 2.8.3.5). Catalysed by 3-oxoacid CoA-transferase: SCOT (142333021).
Butanoyl-CoA => Crotonoyl-CoA. Butanoyl-CoA + FAD <=> FADH2 + Crotonoyl-CoA (R01175, EC 1.3.8.1). Catalysed by butyryl-CoA dehydrogenase: Arc42 (142323101), 142334221.
Crotonoyl-CoA <=> (S)-3-Hydroxybutanoyl-CoA. (S)-3-Hydroxybutanoyl-CoA <=> Crotonoyl-CoA + H2O (R03026, EC 4.2.1.17). Catalysed by enoyl-CoA hydratase: Echs1 (142326285); enoyl-CoA hydratase / long-chain 3-hydroxyacyl-CoA dehydrogenase: Mtpalpha (142319782).
(S)-3-Hydroxybutanoyl-CoA <=> Acetoacetyl-CoA. (S)-3-Hydroxybutanoyl-CoA + NAD+ <=> Acetoacetyl-CoA + NADH + H+ (R01975, EC 1.1.1.35). Catalysed by 3-hydroxyacyl-CoA dehydrogenase: 142331420.
2-Oxoglutarate => 2-Hydroxyglutarate. 2-Hydroxyglutarate + FAD <=> 2-Oxoglutarate + FADH2 (R03534, EC 1.1.99.2). Catalysed by 2-hydroxyglutarate dehydrogenase: L2HGDH (142326998).

## Modules complete in this genome
GABA (gamma-Aminobutyrate) shunt (M00027)
